A KEGG organism pathway
Organism: Exiguobacterium profundum (Prokaryotes > Bacteria > Bacilli > Exiguobacterium)
The steps and any description are KEGG's general ones. This genome's genes are matched to them by orthology.

[Reactions]
L-Aspartate => 4-Phospho-L-aspartate. ATP + L-Aspartate <=> ADP + 4-Phospho-L-aspartate (R00480, EC 2.7.2.4). Catalysed by aspartate kinase: OE059_12460.
Pyruvate + L-Aspartate 4-semialdehyde => (2S,4S)-4-Hydroxy-2,3,4,5-tetrahydrodipicolinate. L-Aspartate 4-semialdehyde + Pyruvate <=> (2S,4S)-4-Hydroxy-2,3,4,5-tetrahydrodipicolinate + H2O (R10147, EC 4.3.3.7). Catalysed by 4-hydroxy-tetrahydrodipicolinate synthase: dapA (OE059_12450).
(2S,4S)-4-Hydroxy-2,3,4,5-tetrahydrodipicolinate => 2,3,4,5-Tetrahydrodipicolinate. 2,3,4,5-Tetrahydrodipicolinate + NAD+ + H2O <=> (2S,4S)-4-Hydroxy-2,3,4,5-tetrahydrodipicolinate + NADH + H+ (R04198, EC 1.17.1.8). Catalysed by 4-hydroxy-tetrahydrodipicolinate reductase: dapB (OE059_12445).
(2S,4S)-4-Hydroxy-2,3,4,5-tetrahydrodipicolinate => 2,3,4,5-Tetrahydrodipicolinate. 2,3,4,5-Tetrahydrodipicolinate + NADP+ + H2O <=> (2S,4S)-4-Hydroxy-2,3,4,5-tetrahydrodipicolinate + NADPH + H+ (R04199, EC 1.17.1.8). Catalysed by 4-hydroxy-tetrahydrodipicolinate reductase: dapB.

[Other genes on the map]
OE059_12455: aspartate-semialdehyde dehydrogenase [K00133; EC 1.2.1.11]

Name of this pathway: Monobactam biosynthesis - Exiguobacterium profundum
KEGG pathway epf00261
Class: Metabolism > Biosynthesis of other secondary metabolites
